Pathway: Nucleotide excision repair - Candidatus Blochmanniella vafra
KEGG pathway bva03420
Organism: Candidatus Blochmanniella vafra (Prokaryotes > Bacteria > Enterobacteria > Blochmanniella)
Derived from the reference map by orthology, which does not show that the pathway is active here.
Class: Genetic Information Processing > Replication and repair

Genes
* polA (BVAF_620): DNA polymerase I [K02335; EC 2.7.7.7]
* ligA (BVAF_507): DNA ligase [K01972; EC 6.5.1.2]
